Ommochrome biosynthesis in Tenebrio molitor

Class: Pigment biosynthesis. Proteins placed by automatic annotation (unreviewed entries).

Member: tryptophan 2,3-dioxygenase (EC 1.13.11.11). Genes: v (A0A6B7LZW8), GEV33_010925 (A0A8J6L998)
  L-tryptophan + O2 = N-formyl-L-kynurenine [RHEA:24536]
